Lysine metabolism in Rickettsiella grylli
Subsystem of AGORA2 Rickettsiella grylli, a genome-scale metabolic model of Rickettsiella grylli, version 2.01. It holds 6 reactions and 5 genes.

1. L-2-Amino-6-oxopimelate conversion to 2,3,4,5-Tetrahydrodipicolinate (spontaneous)
   L-2-Amino-6-oxopimelate -> H2O + H+ + 2,3,4,5-Tetrahydrodipicolinate  (cytosol)
   MetaNetX MNXR15641

2. tetrahydrodipicolinate succinylase, EC 2.3.1.117
   H2O + Succinyl-CoA + 2,3,4,5-Tetrahydrodipicolinate -> CoA + N-Succinyl-2-L-amino-6-oxoheptanedioate  (cytosol)
   Genes: RICGR_RS05200
   MetaNetX MNXR5036

3. succinyl-diaminopimelate desuccinylase, EC 3.5.1.18
   H2O + N-Succinyl-LL-2,6-diaminoheptanedioate -> LL-2,6-Diaminoheptanedioate + Succinate  (cytosol)
   Genes: RICGR_RS05520
   MetaNetX MNXR4792

4. diaminopimelate epimerase, EC 5.1.1.7
   LL-2,6-Diaminoheptanedioate <-> meso-2,6-Diaminoheptanedioate  (cytosol)
   Genes: RICGR_RS04180
   MetaNetX MNXR1432

5. diaminopimelate decarboxylase, EC 4.1.1.20
   meso-2,6-Diaminoheptanedioate + H+ -> CO2 + L-lysine  (cytosol)
   Genes: RICGR_RS04175
   MetaNetX MNXR1430

6. Lysine 2,3-aminomutase (EC 5.4.3.2)
   L-lysine <-> (3S)-3,6-Diaminohexanoate  (cytosol)
   Genes: RICGR_RS04190
   MetaNetX MNXR3345

Genes: RICGR_RS04175, RICGR_RS04180, RICGR_RS04190, RICGR_RS05520, RICGR_RS05200